CTP biosynthesis via de novo pathway in Xenorhabdus bovienii str. kraussei Quebec

Class: Pyrimidine metabolism. Proteins placed by automatic annotation (unreviewed entries).

Sub-pathway: UDP from UMP (UMPK route)
Step 1 of 1: UMP kinase (EC 2.7.4.22). Genes: pyrH (XBKQ1_2900049, A0A077PMT8)
  UMP + ATP = UDP + ADP [RHEA:24400]

Sub-pathway: CTP from UDP
Step 2 of 2: CTP synthase (glutamine hydrolyzing) (EC 6.3.4.2). Genes: pyrG (XBKQ1_2280006, A0A077PJ29)
  UTP + L-glutamine + ATP + H2O = CTP + L-glutamate + ADP + phosphate + 2 H(+) [RHEA:26426]
  L-glutamine + H2O = L-glutamate + NH4(+) [RHEA:15889]
  UTP + NH4(+) + ATP = CTP + ADP + phosphate + 2 H(+) [RHEA:16597]
